# Fatty acid biosynthesis - Streptomyces nojiriensis
KEGG pathway snf00061
Organism: Streptomyces nojiriensis (Prokaryotes > Bacteria > Actinomycetota > Streptomyces)
Derived from the reference map by orthology, which does not show that the pathway is active here.
Only part of this genome's gene assignments is listed here.
Class: Metabolism > Lipid metabolism

Fatty acid biosynthesis, initiation (module M00082, partly present):
(1) Acetyl-CoA <=> Malonyl-CoA. ATP + Acetyl-CoA + HCO3- <=> ADP + Orthophosphate + Malonyl-CoA (R00742, EC 6.4.1.2). Catalysed by acetyl-CoA/propionyl-CoA/long-chain acyl-CoA carboxylase, biotin carboxylase, biotin carboxyl carrier protein: accC (JYK04_05302).
(2) Malonyl-CoA => Malonyl-[acyl-carrier protein]. Malonyl-CoA + Acyl-carrier protein <=> CoA + Malonyl-[acyl-carrier protein] (R01626, EC 2.3.1.39). Catalysed by [acyl-carrier-protein] S-malonyltransferase: fabD (JYK04_03089), JYK04_07272.
(3) From the substrate of step 1: Acetyl-CoA => Acetyl-[acyl-carrier protein]. Reaction R01624.
(4) Acetyl-[acyl-carrier protein] + Malonyl-[acyl-carrier protein] => Acetoacetyl-[acp]. Acetyl-[acyl-carrier protein] + Malonyl-[acyl-carrier protein] <=> Acetoacetyl-[acp] + CO2 + Acyl-carrier protein (R04355, EC 2.3.1.179). Catalysed by 3-oxoacyl-[acyl-carrier-protein] synthase II: fabF_1 (JYK04_03092), fabF_2 (JYK04_07844).
* Alternative to steps 3-4: Acetyl-CoA + Malonyl-[acyl-carrier protein] => Acetoacetyl-[acp]. Acetyl-CoA + Malonyl-[acyl-carrier protein] <=> Acetoacetyl-[acp] + CoA + CO2 (R10707, EC 2.3.1.180). Catalysed by 3-oxoacyl-[acyl-carrier-protein] synthase III: fabH_1 (JYK04_00154), fabH_2 (JYK04_01013), fabH_3 (JYK04_03090), fabH_4 (JYK04_03803), fabH_6 (JYK04_06802), fabHA (JYK04_07453), JYK04_07454.

Further reactions:
* Acetoacetyl-[acp] <=> (3R)-3-Hydroxybutanoyl-[acyl-carrier protein]. (3R)-3-Hydroxybutanoyl-[acyl-carrier protein] + NADP+ <=> Acetoacetyl-[acp] + NADPH + H+ (R04533, EC 1.1.1.100). Catalysed by 3-oxoacyl-[acyl-carrier protein] reductase: novJ (JYK04_01971), fabG_5 (JYK04_02363), fabG1 (JYK04_02486), fabG_6 (JYK04_02510), fabG_8 (JYK04_03267), fabG_10 (JYK04_06157), bdcA (JYK04_06667), pldh-t (JYK04_07222).
* But-2-enoyl-[acyl-carrier protein] <=> Butyryl-[acp]. Butyryl-[acp] + NAD+ <=> But-2-enoyl-[acyl-carrier protein] + NADH + H+ (R04429, EC 1.3.1.9). Catalysed by enoyl-[acyl-carrier protein] reductase / trans-2-enoyl-CoA reductase (NAD+): fabV (JYK04_00518).
* Butyryl-[acp] + Malonyl-[acyl-carrier protein] => 3-Oxohexanoyl-[acp]. Butyryl-[acp] + Malonyl-[acyl-carrier protein] <=> 3-Oxohexanoyl-[acp] + CO2 + Acyl-carrier protein (R04952, EC 2.3.1.179). Catalysed by 3-oxoacyl-[acyl-carrier-protein] synthase II: fabF_1, fabF_2.
* 3-Oxohexanoyl-[acp] <=> (3R)-3-Hydroxyhexanoyl-[acyl-carrier protein]. (3R)-3-Hydroxyhexanoyl-[acyl-carrier protein] + NADP+ <=> 3-Oxohexanoyl-[acp] + NADPH + H+ (R04953, EC 1.1.1.100). Catalysed by 3-oxoacyl-[acyl-carrier protein] reductase: novJ, fabG_5, fabG1, fabG_6, fabG_8, fabG_10, bdcA, pldh-t.
* trans-Hex-2-enoyl-[acp] <=> Hexanoyl-[acp]. Hexanoyl-[acp] + NAD+ <=> trans-Hex-2-enoyl-[acp] + NADH + H+ (R04955, EC 1.3.1.9). Catalysed by enoyl-[acyl-carrier protein] reductase / trans-2-enoyl-CoA reductase (NAD+): fabV.
* Hexanoyl-[acp] + Malonyl-[acyl-carrier protein] => 3-Oxooctanoyl-[acp]. Hexanoyl-[acp] + Malonyl-[acyl-carrier protein] <=> 3-Oxooctanoyl-[acp] + CO2 + Acyl-carrier protein (R04957, EC 2.3.1.179). Catalysed by 3-oxoacyl-[acyl-carrier-protein] synthase II: fabF_1, fabF_2.
* 3-Oxooctanoyl-[acp] <=> (3R)-3-Hydroxyoctanoyl-[acyl-carrier protein]. (3R)-3-Hydroxyoctanoyl-[acyl-carrier protein] + NADP+ <=> 3-Oxooctanoyl-[acp] + NADPH + H+ (R04536, EC 1.1.1.100). Catalysed by 3-oxoacyl-[acyl-carrier protein] reductase: novJ, fabG_5, fabG1, fabG_6, fabG_8, fabG_10, bdcA, pldh-t.
* trans-Oct-2-enoyl-[acp] <=> Octanoyl-[acp]. Octanoyl-[acp] + NAD+ <=> trans-Oct-2-enoyl-[acp] + NADH + H+ (R04958, EC 1.3.1.9). Catalysed by enoyl-[acyl-carrier protein] reductase / trans-2-enoyl-CoA reductase (NAD+): fabV.
* Octanoyl-[acp] + Malonyl-[acyl-carrier protein] => 3-Oxodecanoyl-[acp]. Octanoyl-[acp] + Malonyl-[acyl-carrier protein] <=> 3-Oxodecanoyl-[acp] + CO2 + Acyl-carrier protein (R04960, EC 2.3.1.179). Catalysed by 3-oxoacyl-[acyl-carrier-protein] synthase II: fabF_1, fabF_2.
* 3-Oxodecanoyl-[acp] <=> (3R)-3-Hydroxydecanoyl-[acyl-carrier protein]. (3R)-3-Hydroxydecanoyl-[acyl-carrier protein] + NADP+ <=> 3-Oxodecanoyl-[acp] + NADPH (R04534, EC 1.1.1.100). Catalysed by 3-oxoacyl-[acyl-carrier protein] reductase: novJ, fabG_5, fabG1, fabG_6, fabG_8, fabG_10, bdcA, pldh-t.
* trans-Dec-2-enoyl-[acp] <=> Decanoyl-[acp]. Decanoyl-[acp] + NAD+ <=> trans-Dec-2-enoyl-[acp] + NADH + H+ (R04961, EC 1.3.1.9). Catalysed by enoyl-[acyl-carrier protein] reductase / trans-2-enoyl-CoA reductase (NAD+): fabV.
* Decanoyl-[acp] + Malonyl-[acyl-carrier protein] => 3-Oxododecanoyl-[acp]. Decanoyl-[acp] + Malonyl-[acyl-carrier protein] <=> 3-Oxododecanoyl-[acp] + CO2 + Acyl-carrier protein (R04963, EC 2.3.1.179). Catalysed by 3-oxoacyl-[acyl-carrier-protein] synthase II: fabF_1, fabF_2.
* 3-Oxododecanoyl-[acp] <=> (3R)-3-Hydroxydodecanoyl-[acyl-carrier protein]. (3R)-3-Hydroxydodecanoyl-[acyl-carrier protein] + NADP+ <=> 3-Oxododecanoyl-[acp] + NADPH + H+ (R04964, EC 1.1.1.100). Catalysed by 3-oxoacyl-[acyl-carrier protein] reductase: novJ, fabG_5, fabG1, fabG_6, fabG_8, fabG_10, bdcA, pldh-t.
* trans-Dodec-2-enoyl-[acp] <=> Dodecanoyl-[acyl-carrier protein]. Dodecanoyl-[acyl-carrier protein] + NAD+ <=> trans-Dodec-2-enoyl-[acp] + NADH + H+ (R04724, EC 1.3.1.9). Catalysed by enoyl-[acyl-carrier protein] reductase / trans-2-enoyl-CoA reductase (NAD+): fabV.
* Dodecanoyl-[acyl-carrier protein] + Malonyl-[acyl-carrier protein] => 3-Oxotetradecanoyl-[acp]. Dodecanoyl-[acyl-carrier protein] + Malonyl-[acyl-carrier protein] <=> 3-Oxotetradecanoyl-[acp] + CO2 + Acyl-carrier protein (R04726, EC 2.3.1.179). Catalysed by 3-oxoacyl-[acyl-carrier-protein] synthase II: fabF_1, fabF_2.
* 3-Oxotetradecanoyl-[acp] <=> (3R)-3-Hydroxytetradecanoyl-[acyl-carrier protein]. (3R)-3-Hydroxytetradecanoyl-[acyl-carrier protein] + NADP+ <=> 3-Oxotetradecanoyl-[acp] + NADPH + H+ (R04566, EC 1.1.1.100). Catalysed by 3-oxoacyl-[acyl-carrier protein] reductase: novJ, fabG_5, fabG1, fabG_6, fabG_8, fabG_10, bdcA, pldh-t.
* trans-Tetradec-2-enoyl-[acp] <=> Tetradecanoyl-[acp]. Tetradecanoyl-[acp] + NAD+ <=> trans-Tetradec-2-enoyl-[acp] + NADH + H+ (R04966, EC 1.3.1.9). Catalysed by enoyl-[acyl-carrier protein] reductase / trans-2-enoyl-CoA reductase (NAD+): fabV.
* Tetradecanoyl-[acp] + Malonyl-[acyl-carrier protein] => 3-Oxohexadecanoyl-[acp]. Tetradecanoyl-[acp] + Malonyl-[acyl-carrier protein] <=> 3-Oxohexadecanoyl-[acp] + CO2 + Acyl-carrier protein (R04968, EC 2.3.1.179). Catalysed by 3-oxoacyl-[acyl-carrier-protein] synthase II: fabF_1, fabF_2.
* 3-Oxohexadecanoyl-[acp] <=> (3R)-3-Hydroxypalmitoyl-[acyl-carrier protein]. (3R)-3-Hydroxypalmitoyl-[acyl-carrier protein] + NADP+ <=> 3-Oxohexadecanoyl-[acp] + NADPH + H+ (R04543, EC 1.1.1.100). Catalysed by 3-oxoacyl-[acyl-carrier protein] reductase: novJ, fabG_5, fabG1, fabG_6, fabG_8, fabG_10, bdcA, pldh-t.
* trans-Hexadec-2-enoyl-[acp] <=> Hexadecanoyl-[acp]. Hexadecanoyl-[acp] + NAD+ <=> trans-Hexadec-2-enoyl-[acp] + NADH + H+ (R04969, EC 1.3.1.9). Catalysed by enoyl-[acyl-carrier protein] reductase / trans-2-enoyl-CoA reductase (NAD+): fabV.
* Hexadecanoic acid => Palmitoyl-CoA. ATP + Hexadecanoic acid + CoA <=> AMP + Palmitoyl-CoA + Diphosphate (R01280, EC 6.2.1.3). Catalysed by long-chain-fatty-acid---CoA ligase: JYK04_01265, lcfB_3 (JYK04_02351), JYK04_02816, JYK04_03198, JYK04_04982, JYK04_06796, lcfB_4 (JYK04_07277), lcfB_5 (JYK04_07350).
* Acyl-[acyl-carrier protein] + Malonyl-[acyl-carrier protein] => 3-Oxoacyl-[acyl-carrier protein]. Acyl-[acyl-carrier protein] + Malonyl-[acyl-carrier protein] <=> 3-Oxoacyl-[acyl-carrier protein] + CO2 + Acyl-carrier protein (R02768, EC 2.3.1.179). Catalysed by 3-oxoacyl-[acyl-carrier-protein] synthase II: fabF_1, fabF_2.
* 3-Oxoacyl-[acyl-carrier protein] <=> (3R)-3-Hydroxyacyl-[acyl-carrier protein]. (3R)-3-Hydroxyacyl-[acyl-carrier protein] + NADP+ <=> 3-Oxoacyl-[acyl-carrier protein] + NADPH + H+ (R02767, EC 1.1.1.100). Catalysed by 3-oxoacyl-[acyl-carrier protein] reductase: novJ, fabG_5, fabG1, fabG_6, fabG_8, fabG_10, bdcA, pldh-t.
* trans-2,3-Dehydroacyl-[acyl-carrier protein] <=> Acyl-[acyl-carrier protein]. Acyl-[acyl-carrier protein] + NAD+ <=> trans-2,3-Dehydroacyl-[acyl-carrier protein] + NADH + H+ (R01403, EC 1.3.1.9). Catalysed by enoyl-[acyl-carrier protein] reductase / trans-2-enoyl-CoA reductase (NAD+): fabV.
* Hexadecanoyl-[acp] + Malonyl-[acyl-carrier protein] => 3-Oxostearoyl-[acp]. Hexadecanoyl-[acp] + Malonyl-[acyl-carrier protein] <=> 3-Oxostearoyl-[acp] + Acyl-carrier protein + CO2 (R07762, EC 2.3.1.179). Catalysed by 3-oxoacyl-[acyl-carrier-protein] synthase II: fabF_1, fabF_2.
* 3-Oxostearoyl-[acp] <=> (3R)-3-Hydroxyoctadecanoyl-[acyl-carrier protein]. 3-Oxostearoyl-[acp] + NADPH + H+ <=> (3R)-3-Hydroxyoctadecanoyl-[acyl-carrier protein] + NADP+ (R07763, EC 1.1.1.100). Catalysed by 3-oxoacyl-[acyl-carrier protein] reductase: novJ, fabG_5, fabG1, fabG_6, fabG_8, fabG_10, bdcA, pldh-t.
* Octadecanoyl-[acyl-carrier protein] => Oleoyl-[acyl-carrier protein]. Octadecanoyl-[acyl-carrier protein] + 2 Reduced ferredoxin + Oxygen + 2 H+ <=> Oleoyl-[acyl-carrier protein] + 2 Oxidized ferredoxin + 2 H2O (R03370, EC 1.14.19.2). Catalysed by acyl-[acyl-carrier protein] desaturase: desA1 (JYK04_06838).
* Hexadecanoyl-[acp] => Hexadecenoyl-[acyl-carrier protein]. Hexadecanoyl-[acp] + 2 Reduced ferredoxin + Oxygen + 2 H+ <=> Hexadecenoyl-[acyl-carrier protein] + 2 Oxidized ferredoxin + 2 H2O (R08161, EC 1.14.19.2). Catalysed by acyl-[acyl-carrier protein] desaturase: desA1.
* Long-chain fatty acid => Long-chain acyl-CoA. ATP + Long-chain fatty acid + CoA <=> AMP + Diphosphate + Long-chain acyl-CoA (R00390, EC 6.2.1.3). Catalysed by long-chain-fatty-acid---CoA ligase: JYK04_01265, lcfB_3, JYK04_02816, JYK04_03198, JYK04_04982, JYK04_06796, lcfB_4, lcfB_5.

Modules complete in this genome:
* beta-Oxidation, acyl-CoA synthesis (M00086)
